2341084.3 (emmamglass/ProbioticsAndWomensHealth): Pentose phosphate pathway
Organism: Mycobacterium attenuatum
18 reactions and 28 genes.
The model file names no subsystems; reactions are grouped by the subsystem or pathway that their identifiers have in BiGG, VMH, KEGG or MetaCyc, so a group may be only a fragment of its pathway.
Identifiers like ttk:TST_0022 are KEGG genes, often of other species, which seem to stand in for this genome's matching genes.

- GLCN + ATP <=> 6-Phospho-D-gluconate + ADP + H+ in the cytosol. Gluconokinase (EC 2.7.1.12), encoded by ttk:TST_0022 or mkn:MKAN_01695.
- NADP + 6-Phospho-D-gluconate <=> NADPH + CO2 + D-Ribulose5-phosphate in the cytosol. Phosphogluconate Dehydrogenase (Decarboxylating) (EC 1.1.1.351, 1.1.1.44), encoded by mkn:MKAN_00420 or snu:SPNA45_01674 or mkr:MKOR_00050 or mkn:MKAN_07910.
- ribose-5-phosphate <=> D-Ribulose5-phosphate in the cytosol. 5-phosphoribose isomerase (EC 5.3.1.6), encoded by mkn:MKAN_05460.
- D-Ribulose5-phosphate <=> D-Xylulose5-phosphate in the cytosol. Erythrose-4-Phosphate Epimerase (EC 5.1.3.1), encoded by mkn:MKAN_26725.
- alpha-D-Ribose 5-phosphate + D-Xylulose5-phosphate <=> Glyceraldehyde3-phosphate + Sedoheptulose7-phosphate in the cytosol. Transketolase (EC 2.2.1.1), encoded by rfa:A3L23_04943 or apv:Apar_0129 or mkn:MKAN_27020.
- D-Xylulose5-phosphate + D-Erythrose4-phosphate <=> Glyceraldehyde3-phosphate + 6-O-phosphonato-beta-D-fructofuranose in the cytosol. D-Fructose 6-phosphate:D-glyceraldehyde-3-phosphate glycolaldehyde transferase (EC 2.2.1.1), encoded by rfa:A3L23_04943 or apv:Apar_0129 or mkn:MKAN_27020.
- deoxyribose-5-phosphate <=> Acetaldehyde + Glyceraldehyde3-phosphate in the cytosol. 2-Deoxy-D-Ribose-5-Phosphate Acetaldehyde-Lyase (D-Glyceraldehyde-3-Phosphate-Forming) (EC 4.1.2.4), encoded by mkn:MKAN_18295.
- Glyceraldehyde3-phosphate + Sedoheptulose7-phosphate <=> D-fructose-6-phosphate + D-Erythrose4-phosphate in the cytosol. Transaldolase (EC 2.2.1.2), encoded by mkn:MKAN_27015.
- Phosphate + D-Xylulose5-phosphate => H2O + Glyceraldehyde3-phosphate + Acetylphosphate in the cytosol. D-Xylulose 5-Phosphate D-Glyceraldehyde-3-Phosphate-Lyase (Adding Phosphate; Acetyl-Phosphate-Forming) (EC 4.1.2.22, 4.1.2.9), encoded by mkn:MKAN_00575.
- 6-phospho-D-glucono-1-5-lactone + H2O <=> H+ + 6-Phospho-D-gluconate in the cytosol. 6-Phosphogluconolactonase (EC 3.1.1.31), encoded by mkn:MKAN_27000.
- Ribose 1-phosphate <=> alpha-D-Ribose 5-phosphate in the cytosol. Phosphoglucomutase (EC 5.4.2.2, 5.4.2.7), encoded by mkn:MKAN_22765 or salx:SALLE_v1c03860.
- ATP + Glycerate <=> ADP + H+ + 2-Phospho-D-glycerate in the cytosol. ATP:(R)-glycerate 2-phosphotransferase (EC 2.7.1.-, 2.7.1.165, 2.7.1.31), encoded by noz:DMB37_37715 or mkn:MKAN_02935 or caer:CSV91_07250.
- D-Ribose + ATP <=> ADP + H+ + ribose-5-phosphate in the cytosol. Ribokinase (EC 2.7.1.15), encoded by mkn:MKAN_05270 or lpil:LIP_2328.
- ATP + ribose-5-phosphate <=> AMP + H+ + PRPP in the cytosol. 5-phosphoribose pyrophosphorylase (EC 2.7.6.1), encoded by mkn:MKAN_08505.
- deoxyribose-5-phosphate + ADP + H+ <=> Thyminose + ATP in the cytosol. Deoxyribokinase (EC 2.7.1.15), encoded by mkn:MKAN_05270 or lpil:LIP_2328.
- NADP + beta-D-Glucose 6-phosphate <=> NADPH + H+ + 6-phospho-D-glucono-1-5-lactone in the cytosol. 6-phosphoglucose dehydrogenase (EC 1.1.1.49), encoded by mkn:MKAN_27010 or mkn:MKAN_07915.
- FAD + GLCN <=> 2-Dehydro-D-gluconate + FADH2 in the cytosol. D-Gluconate:(acceptor) 2-oxidoreductase (EC 1.1.99.3), encoded by rhz:RHPLAN_06490 or hye:AM218_15150.
- Q + ALPHA-D-GLUCOSE <=> Gluconolactone + QH2 in the cytosol. D-glucose:ubiquinone oxidoreductase (EC 1.1.5.2), encoded by add:HUW48_12280.

Genes: mkn:MKAN_05460, ttk:TST_0022, mkn:MKAN_01695, rfa:A3L23_04943, apv:Apar_0129, mkn:MKAN_27020, mkn:MKAN_00575, mkn:MKAN_22765, salx:SALLE_v1c03860, mkn:MKAN_08505, mkn:MKAN_00420, snu:SPNA45_01674, mkr:MKOR_00050, mkn:MKAN_07910, noz:DMB37_37715, mkn:MKAN_02935, caer:CSV91_07250, mkn:MKAN_27000, mkn:MKAN_05270, lpil:LIP_2328, mkn:MKAN_27010, mkn:MKAN_07915, mkn:MKAN_18295, mkn:MKAN_27015, mkn:MKAN_26725, rhz:RHPLAN_06490, hye:AM218_15150, add:HUW48_12280